Organism: Auraticoccus cholistanensis. Proteins placed by automatic annotation (unreviewed entries).

Sub-pathway: L-leucine from 3-methyl-2-oxobutanoate
Step 1 of 4: 2-isopropylmalate synthase (EC 2.3.3.13). Genes: leuA (GC722_16125, A0A6A9V1Q8)
  3-methyl-2-oxobutanoate + acetyl-CoA + H2O = (2S)-2-isopropylmalate + CoA + H(+) [RHEA:21524]
Step 2 of 4: 3-isopropylmalate dehydratase (EC 4.2.1.33). Genes: leuC (GC722_06335, A0A6A9US65), leuD (GC722_06340, A0A6A9UVQ8)
  (2R,3S)-3-isopropylmalate = (2S)-2-isopropylmalate [RHEA:32287]
Step 4 of 4: branched-chain-amino-acid transaminase (EC 2.6.1.42). Genes: GC722_06285 (A0A6A9UVD1)
  L-valine + 2-oxoglutarate = 3-methyl-2-oxobutanoate + L-glutamate [RHEA:24813]
  L-isoleucine + 2-oxoglutarate = (S)-3-methyl-2-oxopentanoate + L-glutamate [RHEA:24801]
  L-leucine + 2-oxoglutarate = 4-methyl-2-oxopentanoate + L-glutamate [RHEA:18321]

Pathway: L-leucine biosynthesis (amino-acid biosynthesis) in Auraticoccus cholistanensis.
